pinocembrin C-glucosylation

Organism: Brachypodium distachyon
Source: BrachypodiumCyc table of 20230103 (computationally predicted pathway/genome database)

Reactions in order:
1. (2S)-pinocembrin + a reduced [NADPH-hemoprotein reductase] + dioxygen => 2,5,7-trihydroxyflavanone + an oxidized [NADPH-hemoprotein reductase] + H2O (EC 1.14.14.162; RXN-14083)
   no enzyme is linked to this step in the database
2. 2,5,7-trihydroxyflavanone + H+ <=> 1-phenyl-3-(2,4,6-trihydroxyphenyl)propane-1,3-dione (RXN-14084; spontaneous)
3. UDP-α-D-glucose + 1-phenyl-3-(2,4,6-trihydroxyphenyl)propane-1,3-dione => 1-phenyl-3-(3-C-glucosyl-2,4,6-trihydroxyphenyl)propane-1,3-dione + UDP + H+ (EC 2.4.1.360; RXN-14085)
   enzyme: 1-phenyl-3-(2,4,6-trihydroxyphenyl)propane-1,3-dione 3-C-glucosyltransferase, encoded by Bradi1g44630, Bradi1g43410
4. 1-phenyl-3-(3-C-glucosyl-2,4,6-trihydroxyphenyl)propane-1,3-dione => 8-C-glucosyl chrysin + H2O (EC 4.2.1.M14; RXN-14087)
   no enzyme is linked to this step in the database
5. 1-phenyl-3-(3-C-glucosyl-2,4,6-trihydroxyphenyl)propane-1,3-dione => H+ + 6-C-glucosyl chrysin + H2O (EC 4.2.1.M14; RXN-14088)
   no enzyme is linked to this step in the database
   follows step 3

Genes (2): Bradi1g44630, Bradi1g43410

Identifier: PWY-7189
Synonyms: C-glucosylchrysin biosynthesis
Pathway class: Flavone Biosynthesis
Linked pathways: (2S)-pinocembrin -> pinobanksin biosynthesis
Expected taxonomic range: Viridiplantae
Expected taxonomic range: Viridiplantae
References: PMID 17404902, 1824129, 16651765, 12026171, 11172671, 20647377, 19411659, 16494903

Summary (from the reference record of this pathway):
C-glycosides are widespread in the plant kingdom and have been shown to occur in at least 20 families of angiosperms. Moreover, they have also been found in insects and microbes [PMID 17404902] and are attributed to a broad range of biological activities. They act as antioxidants [PMID 1824129], show antimicrobial activity [PMID 16651765], facilitate mycorrhizal symbioses [PMID 12026171], screen and protect from UV and are valuable agents in preventing lipoprotein oxidation and cancer development [PMID 11172671] in humans. C-glycosideflavonoids represent the largest group of C-glycosides in plants and are especially dominant in cereals such as maize, wheat and rice [PMID 17404902]. The special attachment of the aglycone directly to the C1 of the pyranose ring of a sugar confers high structural stability to the C-glycosides which even withstand acidic treatment. The pathway has been shown to proceed via 2-hydroxyflavanone precursors. This first committed reaction of the pathway is catalyzed by a flavanone 2-hydroxylase which hydoxylates the corresponding flavanones [PMID 20647377]. The C-glycosyltransferase only acts on the open form of the 2-hydroxyflavanones, i.e. dibenzoylmethane tautomers which are subsequently glycosylated in either the 6C or 8C position of the A ring [PMID 19411659]. In vitro experiments showed that upon acidic treatment the 2-hydroxyflavanone glucosides were dehydrated to the corresponding flavones forming a mixture of 6C and 8C-glycosylflavones. However, in planta experiments demonstrated the existence of a C-glycosylflavanone dehydratase which preferentially catalyzed the formation of 6C-glycosylflavones [PMID 19411659]. C-glycosylflavones extracted from rice revealed a pattern of β-D-glucose attached to 6C and β-D-arabinopyranose attached to 8C of the A-ring whereas in wheat the pattern was β-D-glucose in 6C and β-D-xylopyranose in the 8C position [PMID 16494903]. To date the characterized C-glycosyltransferases only act on UDP-α-D-glucose in vitro [PMID 19411659] and the question whether or not one or more C-glycosyltransferases are involved in the pathway remains to be shown. Besides 8C-hexosyl chrysin and 6C-hexosyl chrysin various other C-glycosylflavones in cereals are produced from either (2S)-naringenin (see C-glycosylflavone biosynthesis I) or eriodictyol (see C-glycosylflavone biosynthesis II).
